A KEGG organism pathway
Organism: Rhinopithecus roxellana (golden snub-nosed monkey) (Eukaryotes > Animals > Mammals > Primates)
Genes are placed on KEGG's reference pathway by orthology. The organism may not use every step.

[Interactions and regulation (reference wiring, genes placed by orthology)]
* TLR5 activates NFKB1/RELA.
* NFKB1/RELA induces expression of TNF.
* TLR2 activates NFKB1/RELA.
* TLR4 activates NFKB1/RELA.
* IFNG activates IFNGR1/IFNGR2.
* IFNGR1/IFNGR2 activates STAT1.
* STAT1 induces expression of TBX21.
* TBX21 inhibits and induces expression of IL4 and IL5.
* TBX21 induces expression of IL12RB2.
* IL12RB2 activates STAT4.
* IL12RB2 indirectly induces expression of IL18R1/IL18RAP.
* STAT4 induces expression of IL2.
* IL18R1/IL18RAP indirectly activates JUN and NFKB1/RELA.
* JUN induces expression of IFNG.
* NFKB1/RELA induces expression of IFNG.
* IL18 activates IL18R1/IL18RAP.
* NFKB1/RELA induces expression of IL12A/IL12B.
* IL12A/IL12B activates IL12RB2 and IL12RB1.
* IL12RB1 activates STAT4.
* IL12RB1 indirectly induces expression of IL18R1/IL18RAP.
* 104657985 [MHC2] group (104657985 [MHC2], 104657986 [MHC2], 104666619 [MHC2], 104666621 [MHC2], 104666623 [MHC2], 104673840 [MHC2], 104673850 [MHC2], 104673860 [MHC2], 104673868 [MHC2], 104673877 [MHC2], 104673884 [MHC2]) activates 104681408 [TRBV]/104681410 [TRBV].
* TGFB1/TGFB2/TGFB3 indirectly activates SMAD2/SMAD3.
* IL6 indirectly activates STAT3.
* STAT3 induces expression of IL21.
* IL21 activates IL21R.
* IL21R activates STAT3.
* STAT3 indirectly activates IL23R.
* IL23R activates STAT3.
* STAT3 induces expression of RORC and RORA.
* RORA induces expression of IL17A/IL17F and IL22.
* RORC induces expression of IL17A/IL17F and IL22.
* FOXP3 inhibits RORC.
* IL23A activates IL23R and IL12RB1.
* IL12RB1 activates STAT3.
* IL4 activates IL4R and IL2RG.
* IL2RG activates STAT6.
* STAT6 induces expression of GATA3 and IL10.
* GATA3 indirectly induces expression of IL4.
* GATA3 induces expression of IL5 and IL13.
* GATA3 indirectly inhibits IFNG.
* IL4R activates STAT6.
* MAF induces expression of IL4.
* NFATC1 induces expression of IL4.
* TGFB1/TGFB2/TGFB3 indirectly activates FOXP3.

[Genes]
* NFKB1 (104662315): nuclear factor NF-kappa-B p105 subunit isoform X1 [K02580]
* TNF (104661913): tumor necrosis factor isoform X1 [K03156]
* IL1A (104672546): interleukin-1 alpha [K04383]
* NFATC1 (104667797): LOW QUALITY PROTEIN: nuclear factor of activated T-cells, cytoplasmic 1 [K04446]
* JUN (104664278): transcription factor AP-1 [K04448]
* SMAD2 (104657832): mothers against decapentaplegic homolog 2 [K04500]
* IL1B (104672547): interleukin-1 beta [K04519]
* IFNG (104664085): interferon gamma [K04687]
* STAT3 (104680286): signal transducer and activator of transcription 3 isoform X3 [K04692]
* RELA (104664815): transcription factor p65 [K04735]
* IL12RB1 (104680608): interleukin-12 receptor subunit beta-1 isoform X2 [K05063]
* IL12RB2 (104657309): interleukin-12 receptor subunit beta-2 [K05064]
* IL23R (104657311): interleukin-23 receptor [K05065]
* IL2RG (104656782): cytokine receptor common subunit gamma [K05070]
* IL4R (104665638): LOW QUALITY PROTEIN: interleukin-4 receptor subunit alpha [K05071]
* IL21R (104670204): interleukin-21 receptor isoform X1 [K05075]
* IFNGR1 (104675021): interferon gamma receptor 1 [K05132]
* IFNGR2 (104658778): interferon gamma receptor 2 isoform X1 [K05133]
* IL18R1 (104656857): interleukin-18 receptor 1 isoform X1 [K05173]
* IL18RAP (104656856): interleukin-18 receptor accessory protein [K05174]
* IL6 (104675233): interleukin-6 isoform X1 [K05405]
* IL12A (104665012): interleukin-12 subunit alpha isoform X1 [K05406]
* IL12B (104669104): interleukin-12 subunit beta [K05425]
* IL23A (104673677): interleukin-23 subunit alpha [K05426]
* IL5 (104659838): interleukin-5 [K05428]
* IL2 (104661748): interleukin-2 [K05429]
* IL4 (104659834): interleukin-4 isoform X1 [K05430]
* IL21 (104661749): interleukin-21 [K05434]
* IL13 (104659835): interleukin-13 isoform X1 [K05435]
* IL10 (104661740): interleukin-10 [K05443]
* IL22 (104658677): interleukin-22 [K05445]
* IL18 (104677356): interleukin-18 isoform X1 [K05482]
* IL17A (104663084): interleukin-17A [K05489]
* IL17F (104663078): interleukin-17F [K05494]
* 104657985: HLA class II histocompatibility antigen, DP alpha 1 chain [K06752]
* 104657986: HLA class II histocompatibility antigen, DP beta 1 chain [K06752]
* 104666619: HLA class II histocompatibility antigen, DO alpha chain isoform X1 [K06752]
* 104666621: HLA class II histocompatibility antigen, DM alpha chain isoform X1 [K06752]
* 104666623: HLA class II histocompatibility antigen, DM beta chain isoform X1 [K06752]
* 104673840: HLA class II histocompatibility antigen, DO beta chain [K06752]
* 104673850: HLA class II histocompatibility antigen, DQ beta 1 chain isoform X1 [K06752]
* 104673860: HLA class II histocompatibility antigen, DQ alpha 1 chain [K06752]
* 104673868: HLA class II histocompatibility antigen, DRB1-10 beta chain [K06752]
* 104673877: HLA class II histocompatibility antigen, DRB1-1 beta chain [K06752]
* 104673884: mamu class II histocompatibility antigen, DR alpha chain [K06752]
* RORA (104670920): nuclear receptor ROR-alpha isoform X1 [K08532]
* RORC (104681029): nuclear receptor ROR-gamma isoform X1 [K08534]
* MAF (104676419): transcription factor Maf isoform X1 [K09035]
* TLR2 (104677747): toll-like receptor 2 [K10159]
* TLR4 (104658520): toll-like receptor 4 isoform X2 [K10160]
* FOXP3 (104661817): forkhead box protein P3 isoform X2 [K10163]
* NOD2 (104672572): nucleotide-binding oligomerization domain-containing protein 2 [K10165]
* TBX21 (104674887): T-box transcription factor TBX21 isoform X2 [K10166]
* TLR5 (104661932): toll-like receptor 5 isoform X1 [K10168]
* 104681408: T-cell receptor beta chain V region [K10785]
* 104681410: T-cell receptor beta chain V region [K10785]
* STAT1 (104675282): signal transducer and activator of transcription 1-alpha/beta [K11220]
* STAT4 (104675283): signal transducer and activator of transcription 4 [K11222]
* STAT6 (104682375): signal transducer and activator of transcription 6 isoform X1 [K11225]
* TGFB1 (104676086): transforming growth factor beta-1 proprotein isoform X2 [K13375]
* TGFB2 (104662252): transforming growth factor beta-2 proprotein isoform X1 [K13376]
* TGFB3 (104677599): transforming growth factor beta-3 proprotein isoform X1 [K13377]
* GATA3 (104682669): trans-acting T-cell-specific transcription factor GATA-3 isoform X1 [K17895]
* SMAD3 (104662580): mothers against decapentaplegic homolog 3 isoform X2 [K23605]

Name of this pathway: Inflammatory bowel disease - Rhinopithecus roxellana (golden snub-nosed monkey)
KEGG pathway rro05321
Class: Human Diseases > Immune disease

Inflammatory bowel disease (IBD), which includes Crohn disease (CD) and ulcerative colitis (UC), is characterized by chronic inflammation of the gastrointestinal tract due to environmental and genetic factors, infectious microbes, and the dysregulated immune system. Although many environmental factors (for example, geographic locations, smoking, etc.) affect the development of IBD, the most crucial might be the luminal (external) environment of the epithelial cells. There are pathogens that are found in increasing frequency in IBD. The microbial components such as flagellin, peptidoglycan, and lipopolysaccharide are recognized by receptors such as toll-like receptors (TLRs) and nucleotide-binding oligomerization domain (NOD) proteins, and also by antigen-presenting cells (APCs) in genetically susceptible host. The TLR recognition triggers the activation of NF-kappaB, leading to an inflammatory response. APC-expressed gene NOD2 has been associated with Crohn disease. In case of mutations of NOD2, negative regulation of IL-12 production is reduced with the stimulation of muramyl dipeptide (MDP), leading to CD. In addition, the APC mediates the differentiation of naive T cells into effector T cells (Th1, Th17, Th2) and natural killer T (NKT) cells. Th1 and Th17 cells produce high levels of IFN-gamma and IL-17, -22, respectively, both of which promote CD. In contrast, Th2 cells produce IL-4, -5, -10, which together with IL-13 from NKT induce UC.
